# RNA processing > organelle machinery > ribonuclease activities > polynucleotide phosphorylase (PNP)

Organism: Brassica oleracea
Source: MapMan bin assignment (PLAZA 5.0)

Genes assigned to this bin (5):
- BolC5t34986H
- BolC3t13271H
- BolC3t16325H
- BolC3t21116H
- BolC9t59092H

Identifier: 16.11.1.1
Parent bin: RNA processing > organelle machinery > ribonuclease activities
